Pathway: Novobiocin biosynthesis - Emergencia timonensis
KEGG pathway etm00401
Organism: Emergencia timonensis (Prokaryotes > Bacteria > Clostridia > Emergencia)
The steps and any description are KEGG's general ones. This genome's genes are matched to them by orthology.
Class: Metabolism > Biosynthesis of other secondary metabolites

Reactions
- L-Tyrosine <=> 3-(4-Hydroxyphenyl)pyruvate. L-Tyrosine + 2-Oxoglutarate <=> 3-(4-Hydroxyphenyl)pyruvate + L-Glutamate (R00734, EC 2.6.1.1, 2.6.1.57, 2.6.1.9). Catalysed by aspartate aminotransferase: aspC (CE91St48_32620), aspB (CE91St48_19470), CE91St48_38090; histidinol-phosphate aminotransferase: hisC (CE91St48_14690); aromatic-amino-acid transaminase: CE91St48_01570, CE91St48_37880, CE91St48_39400; aspartate aminotransferase: CE91St48_16220, CE91St48_31970.
- Prephenate => 3-(4-Hydroxyphenyl)pyruvate. Prephenate + NAD+ <=> 3-(4-Hydroxyphenyl)pyruvate + CO2 + NADH + H+ (R01728, EC 1.3.1.12). Catalysed by prephenate dehydrogenase: tyrC (CE91St48_31250).
